Siroheme biosynthesis in Sinomonas humi

Class: Porphyrin-containing compound metabolism. Proteins placed by automatic annotation (unreviewed entries).

Sub-pathway: sirohydrochlorin from precorrin-2
Step 1 of 1: precorrin-2 dehydrogenase (EC 1.3.1.76). Genes: LK10_00220 (A0A0B2AUG3)
  precorrin-2 + NAD(+) = sirohydrochlorin + NADH + 2 H(+) [RHEA:15613]
